NAD metabolism in Bacteroides uniformis ERR1204038
Subsystem of AGORA2 Bacteroides uniformis ERR1204038, a genome-scale metabolic model of Bacteroides uniformis ERR1204038, version 2.01. It holds 15 reactions and 13 genes.

reaction | equation | compartment | EC | gene rule | PMID
ASPO1: L-aspartate oxidase | L-aspartate + H2O + O2 -> Hydrogen peroxide + Ammonium + Oxaloacetate | cytosol | 1.4.3.16 | ERR1204038.contigs.RAST.CDS.2181 | -
ASPO5: L-aspartate oxidase | L-aspartate + Fumarate -> H+ + Iminoaspartate + Succinate | cytosol | 1.4.3.16 | - | -
QULNS: quinolinate synthase | Dihydroxyacetone phosphate + Iminoaspartate -> 2 H2O + phosphate + quinolinate(2-) | cytosol | 4.1.99.- | ERR1204038.contigs.RAST.CDS.2194 | -
NNDPR: Nicotinate-Nucleotide Diphosphorylase (Carboxylating) | 2 H+ + 5-Phospho-alpha-D-ribose 1-diphosphate + quinolinate(2-) -> CO2 + Nicotinate D-ribonucleotide + Diphosphate | cytosol | 2.4.2.19 | ERR1204038.contigs.RAST.CDS.3916 | -
NNATr: Nicotinate-Nucleotide Adenylyltransferase | ATP + H+ + Nicotinate D-ribonucleotide -> Deamino-NAD+ + Diphosphate | cytosol | 2.7.7.1, 2.7.7.18 | ERR1204038.contigs.RAST.CDS.2621 | -
NADS1: NAD synthase (nh3) | ATP + Deamino-NAD+ + Ammonium -> AMP + H+ + NAD+ + Diphosphate | cytosol | 6.3.1.5, 6.3.5.1 | ERR1204038.contigs.RAST.CDS.1278 | -
NADS2: NAD Synthase (Glutamine-Hydrolysing) | ATP + Deamino-NAD+ + L-glutamine + H2O -> AMP + L-glutamate + H+ + NAD+ + Diphosphate | cytosol | 6.3.5.1 | ERR1204038.contigs.RAST.CDS.1278 | -
NNDMBRT: Nicotinate-nucleotide dimethylbenzimidazole phosphoribosyltransferase | 5,6-Dimethylbenzimidazole + Nicotinate D-ribonucleotide -> N1-(5-Phospho-alpha-D-ribosyl)-5,6-dimethylbenzimidazole + H+ + Nicotinate | cytosol | 2.4.2.21 | ERR1204038.contigs.RAST.CDS.516 | -
NAPRT: NAPRTase | H+ + Nicotinate + 5-Phospho-alpha-D-ribose 1-diphosphate -> Nicotinate D-ribonucleotide + Diphosphate | cytosol | 2.4.2.11 | ERR1204038.contigs.RAST.CDS.528 | -
NT5C: Nicotinate D-Ribonucleotide Phosphohydrolase | H2O + Nicotinate D-ribonucleotide -> Nicotinate D-ribonucleoside + phosphate | cytosol | 3.1.3.-, 3.1.3.5 | ERR1204038.contigs.RAST.CDS.3642 or ERR1204038.contigs.RAST.CDS.991 or ERR1204038.contigs.RAST.CDS.992 | -
NP1_r: nucleotide phosphatase | H+ + Nicotinate + alpha-D-Ribose 1-phosphate <-> Nicotinate D-ribonucleoside + phosphate | cytosol | 2.4.2.1 | ERR1204038.contigs.RAST.CDS.1155 or ERR1204038.contigs.RAST.CDS.1318 | -
ASPO6: L-aspartate oxidase | L-aspartate + O2 -> Hydrogen peroxide + H+ + Iminoaspartate | cytosol | 1.4.3.16 | ERR1204038.contigs.RAST.CDS.2181 | -
NADK: NAD Kinase | ATP + NAD+ -> ADP + H+ + NADP+ | cytosol | 2.7.1.23 | ERR1204038.contigs.RAST.CDS.1624 | -
NADK2: NAD kinase (dTTP) | dTTP + NAD+ -> dTDP + H+ + NADP+ | cytosol | 2.7.1.23 | ERR1204038.contigs.RAST.CDS.1624 | -
PNP: Purine-Nucleoside Phosphorylase | phosphate + N-Ribosylnicotinamide <-> H+ + Nicotinamide + alpha-D-Ribose 1-phosphate | cytosol | 2.4.2.-, 2.4.2.1 | ERR1204038.contigs.RAST.CDS.1318 or ERR1204038.contigs.RAST.CDS.1155 | -